A KEGG organism pathway
Organism: Prescottella equi (Prokaryotes > Bacteria > Actinomycetota > Prescottella)
Derived from the reference map by orthology, which does not show that the pathway is active here.

Genes:
* REQ_17530: glycosyl transferase family 4 [K02851; EC 2.7.8.33, 2.7.8.35]

The pathway described above: O-Antigen repeat unit biosynthesis - Prescottella equi
KEGG pathway req00542
Class: Metabolism > Glycan biosynthesis and metabolism
